DUMP biosynthesis in Pedobacter psychrophilus

Class: Pyrimidine metabolism. Proteins placed by automatic annotation (unreviewed entries).

Sub-pathway: dUMP from dCTP (dUTP route)
Step 2 of 2: dUTP diphosphatase (EC 3.6.1.23). Genes: dut (A5893_00500, A0A179DKN9)
  dUTP + H2O = dUMP + diphosphate + H(+) [RHEA:10248]
